Pathway: Lysine degradation - Punctularia strigosozonata
KEGG pathway psq00310
Organism: Punctularia strigosozonata (Eukaryotes > Fungi > Basidiomycetes > Agaricomycetes)
Projected from a reference pathway through KEGG orthologs, so not all of it need apply to this organism.
Class: Metabolism > Amino acid metabolism

## Lysine degradation, lysine => saccharopine => acetoacetyl-CoA (module M00032, partly present)
(1) L-Lysine => N6-(L-1,3-Dicarboxypropyl)-L-lysine. N6-(L-1,3-Dicarboxypropyl)-L-lysine + NADP+ + H2O <=> L-Lysine + 2-Oxoglutarate + NADPH + H+ (R00716, EC 1.5.1.8). Catalysed by alpha-aminoadipic semialdehyde synthase: PUNSTDRAFT_76716.
(2) N6-(L-1,3-Dicarboxypropyl)-L-lysine <=> L-2-Aminoadipate 6-semialdehyde. N6-(L-1,3-Dicarboxypropyl)-L-lysine + NAD+ + H2O <=> L-Glutamate + L-2-Aminoadipate 6-semialdehyde + NADH + H+ (R02313, EC 1.5.1.9). Catalysed by alpha-aminoadipic semialdehyde synthase: PUNSTDRAFT_76716.
(3) L-2-Aminoadipate 6-semialdehyde => L-2-Aminoadipate. L-2-Aminoadipate 6-semialdehyde + NAD+ + H2O <=> L-2-Aminoadipate + NADH + H+ (R03102, EC 1.2.1.31). Catalysed by aldehyde dehydrogenase family 7 member A1: PUNSTDRAFT_80903. Alternatively: L-2-Aminoadipate 6-semialdehyde + NADP+ + H2O <=> L-2-Aminoadipate + NADPH + H+ (R03103, EC 1.2.1.31). Catalysed by aldehyde dehydrogenase family 7 member A1: PUNSTDRAFT_80903.
(4) L-2-Aminoadipate <=> 2-Oxoadipate. Reaction R01939. No gene is listed for this step.
(5) 2-Oxoadipate + Enzyme N6-(lipoyl)lysine => [Dihydrolipoyllysine-residue succinyltransferase] S-glutaryldihydrolipoyllysine. 2-Oxoadipate + Enzyme N6-(lipoyl)lysine <=> [Dihydrolipoyllysine-residue succinyltransferase] S-glutaryldihydrolipoyllysine + CO2 (R01940, EC 1.2.4.-). Catalysed by 2-oxoadipate dehydrogenase E1 component: PUNSTDRAFT_52703. Alternatively: 2-Oxoadipate + Thiamin diphosphate <=> 4-Carboxy-1-hydroxybutyryl-ThPP + CO2 (R13166, EC 1.2.4.-). Catalysed by 2-oxoadipate dehydrogenase E1 component: PUNSTDRAFT_52703. Then: 4-Carboxy-1-hydroxybutyryl-ThPP + Enzyme N6-(lipoyl)lysine <=> [Dihydrolipoyllysine-residue succinyltransferase] S-glutaryldihydrolipoyllysine + Thiamin diphosphate (R13167, EC 1.2.4.-). Catalysed by 2-oxoadipate dehydrogenase E1 component: PUNSTDRAFT_52703.
(6) [Dihydrolipoyllysine-residue succinyltransferase] S-glutaryldihydrolipoyllysine => Glutaryl-CoA. Glutaryl-CoA + Enzyme N6-(dihydrolipoyl)lysine <=> CoA + [Dihydrolipoyllysine-residue succinyltransferase] S-glutaryldihydrolipoyllysine (R02571, EC 2.3.1.61). Catalysed by 2-oxoglutarate dehydrogenase E2 component (dihydrolipoamide succinyltransferase): PUNSTDRAFT_144056.
  Alternative to steps 5-6: 2-Oxoadipate => Glutaryl-CoA. 2-Oxoadipate + CoA + NAD+ <=> Glutaryl-CoA + CO2 + NADH + H+ (R01933, EC 1.2.1.-). Catalysed by dihydrolipoyl dehydrogenase: PUNSTDRAFT_146982; 2-oxoglutarate dehydrogenase E2 component (dihydrolipoamide succinyltransferase): PUNSTDRAFT_144056; 2-oxoadipate dehydrogenase E1 component: PUNSTDRAFT_52703.
(7) New starting compound: Enzyme N6-(dihydrolipoyl)lysine => Enzyme N6-(lipoyl)lysine. Enzyme N6-(dihydrolipoyl)lysine + NAD+ <=> Enzyme N6-(lipoyl)lysine + NADH + H+ (R07618, EC 1.8.1.4). Catalysed by dihydrolipoyl dehydrogenase: PUNSTDRAFT_146982.
(8) From the product of step 6: Glutaryl-CoA => Crotonoyl-CoA. Glutaryl-CoA + Electron-transferring flavoprotein <=> Crotonoyl-CoA + Reduced electron-transferring flavoprotein + CO2 (R02488, EC 1.3.8.6). Catalysed by glutaryl-CoA dehydrogenase: PUNSTDRAFT_54001.
(9) Crotonoyl-CoA => (S)-3-Hydroxybutanoyl-CoA. (S)-3-Hydroxybutanoyl-CoA <=> Crotonoyl-CoA + H2O (R03026, EC 4.2.1.17). Catalysed by enoyl-CoA hydratase: PUNSTDRAFT_118995.
(10) (S)-3-Hydroxybutanoyl-CoA <=> Acetoacetyl-CoA. Reaction R01975. No gene is listed for this step.

## Further reactions
  5-Oxopentanoate <=> Glutarate. 5-Oxopentanoate + NAD+ + H2O <=> Glutarate + NADH + H+ (R02401, EC 1.2.1.20). Catalysed by succinate-semialdehyde dehydrogenase / glutarate-semialdehyde dehydrogenase: PUNSTDRAFT_133025.
  Acetoacetyl-CoA => Acetyl-CoA. 2 Acetyl-CoA <=> CoA + Acetoacetyl-CoA (R00238, EC 2.3.1.9). Catalysed by acetyl-CoA C-acetyltransferase: PUNSTDRAFT_119608, PUNSTDRAFT_133900.
  L-Lysine => N6-(L-1,3-Dicarboxypropyl)-L-lysine. N6-(L-1,3-Dicarboxypropyl)-L-lysine + NAD+ + H2O <=> L-Lysine + 2-Oxoglutarate + NADH + H+ (R00715, EC 1.5.1.7). Catalysed by saccharopine dehydrogenase (NAD+, L-lysine forming): PUNSTDRAFT_48486.
  N6-(L-1,3-Dicarboxypropyl)-L-lysine <=> L-2-Aminoadipate 6-semialdehyde. N6-(L-1,3-Dicarboxypropyl)-L-lysine + NADP+ + H2O <=> L-Glutamate + L-2-Aminoadipate 6-semialdehyde + NADPH + H+ (R02315, EC 1.5.1.10). Catalysed by spermidine synthase / saccharopine dehydrogenase (NADP+, L-glutamate-forming): PUNSTDRAFT_145068.
  L-Pipecolate => (S)-2,3,4,5-Tetrahydropyridine-2-carboxylate. L-Pipecolate + Oxygen <=> (S)-2,3,4,5-Tetrahydropyridine-2-carboxylate + Hydrogen peroxide (R02204, EC 1.5.3.7). Catalysed by sarcosine oxidase / L-pipecolate oxidase: PUNSTDRAFT_95592, PUNSTDRAFT_113129, PUNSTDRAFT_105832.
  Protein lysine => Protein N6-methyl-L-lysine. Protein lysine + S-Adenosyl-L-methionine <=> Protein N6-methyl-L-lysine + S-Adenosyl-L-homocysteine (R03875, EC 2.1.1.355, 2.1.1.359, 2.1.1.360). Catalysed by [histone H3]-lysine9 N-trimethyltransferase SUV39H: PUNSTDRAFT_80062, PUNSTDRAFT_54070; [histone H3]-lysine79 N-trimethyltransferase: PUNSTDRAFT_94330; [histone H3]-lysine36 N-trimethyltransferase: PUNSTDRAFT_54761.
  Protein N6-methyl-L-lysine => Protein N6,N6-dimethyl-L-lysine. S-Adenosyl-L-methionine + Protein N6-methyl-L-lysine <=> S-Adenosyl-L-homocysteine + Protein N6,N6-dimethyl-L-lysine (R04866, EC 2.1.1.355, 2.1.1.359, 2.1.1.360, 2.1.1.362). Catalysed by [histone H3]-lysine9 N-trimethyltransferase SUV39H: PUNSTDRAFT_80062, PUNSTDRAFT_54070; [histone H3]-lysine79 N-trimethyltransferase: PUNSTDRAFT_94330; [histone H4]-N-methyl-L-lysine20 N-methyltransferase: PUNSTDRAFT_29950; [histone H3]-lysine36 N-trimethyltransferase: PUNSTDRAFT_54761.
  Protein N6,N6-dimethyl-L-lysine => Protein N6,N6,N6-trimethyl-L-lysine. S-Adenosyl-L-methionine + Protein N6,N6-dimethyl-L-lysine <=> S-Adenosyl-L-homocysteine + Protein N6,N6,N6-trimethyl-L-lysine (R04867, EC 2.1.1.355, 2.1.1.359, 2.1.1.360). Catalysed by [histone H3]-lysine9 N-trimethyltransferase SUV39H: PUNSTDRAFT_80062, PUNSTDRAFT_54070; [histone H3]-lysine79 N-trimethyltransferase: PUNSTDRAFT_94330; [histone H3]-lysine36 N-trimethyltransferase: PUNSTDRAFT_54761.
  N6,N6,N6-Trimethyl-L-lysine => (3S)-3-Hydroxy-N6,N6,N6-trimethyl-L-lysine. N6,N6,N6-Trimethyl-L-lysine + 2-Oxoglutarate + Oxygen <=> (3S)-3-Hydroxy-N6,N6,N6-trimethyl-L-lysine + Succinate + CO2 (R03451, EC 1.14.11.8). Catalysed by trimethyllysine dioxygenase: PUNSTDRAFT_66109.
  4-Trimethylammoniobutanal => 4-Trimethylammoniobutanoate. 4-Trimethylammoniobutanal + NAD+ + H2O <=> 4-Trimethylammoniobutanoate + NADH + H+ (R03283, EC 1.2.1.3). Catalysed by aldehyde dehydrogenase (NAD+): PUNSTDRAFT_132791, PUNSTDRAFT_52933, PUNSTDRAFT_109421, PUNSTDRAFT_109337; aldehyde dehydrogenase family 7 member A1: PUNSTDRAFT_80903.
